# Riboflavin metabolism - Phaeodactylum tricornutum
KEGG pathway pti00740
Organism: Phaeodactylum tricornutum (Eukaryotes > Protists > Stramenopiles > Diatoms)
Genes are placed on KEGG's reference pathway by orthology. The organism may not use every step.
Class: Metabolism > Metabolism of cofactors and vitamins

[Reactions]
- GTP => 2,5-Diamino-6-(5-phospho-D-ribosylamino)pyrimidin-4(3H)-one. GTP + 4 H2O <=> Formate + 2,5-Diamino-6-(5-phospho-D-ribosylamino)pyrimidin-4(3H)-one + 2 Orthophosphate (R00425, EC 3.5.4.25). Catalysed by GTP cyclohydrolase II: PHATRDRAFT_6454.
- 5-Amino-6-(1-D-ribitylamino)uracil + L-3,4-Dihydroxybutan-2-one 4-phosphate => 6,7-Dimethyl-8-(D-ribityl)lumazine. 5-Amino-6-(1-D-ribitylamino)uracil + L-3,4-Dihydroxybutan-2-one 4-phosphate <=> 6,7-Dimethyl-8-(D-ribityl)lumazine + 2 H2O + Orthophosphate (R04457, EC 2.5.1.78). Catalysed by 6,7-dimethyl-8-ribityllumazine synthase: PHATRDRAFT_7173.
- 6,7-Dimethyl-8-(D-ribityl)lumazine => Riboflavin. 2 6,7-Dimethyl-8-(D-ribityl)lumazine <=> Riboflavin + 5-Amino-6-(1-D-ribitylamino)uracil (R00066, EC 2.5.1.9). Catalysed by riboflavin synthase: PHATRDRAFT_38165.
- Riboflavin => FMN. ATP + Riboflavin <=> ADP + FMN (R00549, EC 2.7.1.26). Catalysed by riboflavin kinase: PHATRDRAFT_12172, RFK (PHATRDRAFT_52223).
